A KEGG organism pathway
Organism: Nocardia seriolae (Prokaryotes > Bacteria > Actinomycetota > Nocardia)
Projected from a reference pathway through KEGG orthologs, so not all of it need apply to this organism.

Reactions
Obtusifoliol => 4alpha-Methyl-5alpha-ergosta-8,14,24(28)-trien-3beta-ol. Obtusifoliol + 3 [Reduced NADPH---hemoprotein reductase] + 3 Oxygen <=> 4alpha-Methyl-5alpha-ergosta-8,14,24(28)-trien-3beta-ol + Formate + 3 [Oxidized NADPH---hemoprotein reductase] + 4 H2O (R05731, EC 1.14.14.154). Catalysed by sterol 14alpha-demethylase: NS506_00432.
Lanosterol => 4,4-Dimethyl-5alpha-cholesta-8,14,24-trien-3beta-ol. Lanosterol + 3 [Reduced NADPH---hemoprotein reductase] + 3 Oxygen <=> 4,4-Dimethyl-5alpha-cholesta-8,14,24-trien-3beta-ol + Formate + 3 [Oxidized NADPH---hemoprotein reductase] + 4 H2O (R05640, EC 1.14.14.154). Catalysed by sterol 14alpha-demethylase: NS506_00432.
Lanosterol => 4,4-Dimethyl-5alpha-cholesta-8,14,24-trien-3beta-ol. Lanosterol + 6 Reduced ferredoxin + 6 H+ + 3 Oxygen <=> 4,4-Dimethyl-5alpha-cholesta-8,14,24-trien-3beta-ol + Formate + 6 Oxidized ferredoxin + 4 H2O (R12323, EC 1.14.15.36). Catalysed by sterol 14alpha-demethylase: NS506_00432.

This pathway is Steroid biosynthesis - Nocardia seriolae.
KEGG pathway nsr00100
Class: Metabolism > Lipid metabolism
